Pyridoxal 5'-phosphate salvage in Legionella longbeachae NSW150

Class: Cofactor metabolism. Proteins placed by automatic annotation (unreviewed entries).

Sub-pathway: pyridoxal 5'-phosphate from pyridoxine 5'-phosphate
Step 1 of 1: pyridoxal 5'-phosphate synthase (EC 1.4.3.5). Genes: pdxH (LLO_0401, D3HPB8)
  pyridoxine 5'-phosphate + O2 = pyridoxal 5'-phosphate + H2O2 [RHEA:15149]
  pyridoxamine 5'-phosphate + O2 + H2O = pyridoxal 5'-phosphate + H2O2 + NH4(+) [RHEA:15817]
